A KEGG organism pathway
Organism: Mus pahari (shrew mouse) (Eukaryotes > Animals > Mammals > Rodents)
Derived from the reference map by orthology, which does not show that the pathway is active here.

Genes:
Aaas (110334713): aladin isoform X1 [K14320]
Nup42 (110316576): nucleoporin-like protein 2 isoform X1 [K14321]
Gle1 (110317690): nucleoporin GLE1 [K18723]
110337354: ATP-dependent RNA helicase DDX19A [K18655; EC 5.6.2.7]
110337355: ATP-dependent RNA helicase DDX19B-like [K18655; EC 5.6.2.7]
Rae1 (110317752): mRNA export factor [K14298]
Nup98 (110338561): nuclear pore complex protein Nup98-Nup96 [K14297]
Nup214 (110318458): nuclear pore complex protein Nup214 isoform X1 [K14317]
Nup88 (110331214): nuclear pore complex protein Nup88 isoform X1 [K14318]
110326481: E3 SUMO-protein ligase RanBP2 [K12172; EC 2.3.2.-]
Rangap1 (110334527): ran GTPase-activating protein 1 [K14319]
Ube2i (110338038): SUMO-conjugating enzyme UBC9 [K10577]
110317775: small ubiquitin-related modifier 2-like isoform X1 [K12160]
110338737: small ubiquitin-related modifier 2-like isoform X1 [K12160]
Sumo1 (110321924): LOW QUALITY PROTEIN: small ubiquitin-related modifier 1 [K12160]
110338957: small ubiquitin-related modifier 2-like [K12160]
110316665: small ubiquitin-related modifier 2-like isoform X1 [K12160]
110325844: small ubiquitin-related modifier 2-like isoform X1 [K12160]
110328120: small ubiquitin-related modifier 2-like isoform X1 [K12160]
110320149: LOW QUALITY PROTEIN: small ubiquitin-related modifier 1-like [K12160]
Sumo2 (110332105): small ubiquitin-related modifier 2 isoform X1 [K12160]
110323326: small ubiquitin-related modifier 2-like [K12160]
Sumo3 (110326267): small ubiquitin-related modifier 3 isoform X1 [K12160]
Nup160 (110317962): nuclear pore complex protein Nup160 [K14303]
Nup85 (110331889): nuclear pore complex protein Nup85 [K14304]
Sec13 (110316450): protein SEC13 homolog [K14004]
Nup107 (110326295): nuclear pore complex protein Nup107 isoform X1 [K14301]
Nup133 (110337339): nuclear pore complex protein Nup133 [K14300]
Seh1l (110333029): nucleoporin SEH1 isoform X1 [K14299]
Nup43 (110338164): nucleoporin Nup43 [K14305]
Nup37 (110326573): nucleoporin Nup37 [K14302]
Ahctf1 (110322072): protein ELYS [K25129]
Nup62 (110324392): nuclear pore glycoprotein p62 [K14306]
Nup62cl (110314308): nucleoporin-62 C-terminal-like protein [K14306]
Nup58 (110325267): nucleoporin p58/p45 isoform X1 [K14307]
Nup54 (110330492): nucleoporin p54 isoform X1 [K14308]
Nup205 (110314207): nuclear pore complex protein Nup205 isoform X1 [K14310]
Nup188 (110317512): nucleoporin NUP188 homolog [K14311]
Nup155 (110328788): nuclear pore complex protein Nup155 isoform X1 [K14312]
Nup93 (110337205): nuclear pore complex protein Nup93 isoform X1 [K14309]
Nup35 (110318367): nucleoporin NUP53 isoform X1 [K14313]
Ndc1 (110323001): nucleoporin NDC1 isoform X1 [K14315]
Nup210 (110316438): nuclear pore membrane glycoprotein 210 isoform X1 [K14314]
Nup210l (110320557): nuclear pore membrane glycoprotein 210-like [K14314]
110339096: LOW QUALITY PROTEIN: nuclear envelope pore membrane protein POM 121-like [K14316]
Pom121l2 (110334217): POM121-like protein 2 [K14316]
Tmem33 (110330399): transmembrane protein 33 isoform X1 [K20724]
Tpr (110321533): nucleoprotein TPR [K09291]
110316681: nuclear pore complex protein Nup50-like [K14295]
Nup50 (110334698): nuclear pore complex protein Nup50 [K14295]
Nup153 (110333619): nuclear pore complex protein Nup153 isoform X1 [K14296]
Senp2 (110329547): sentrin-specific protease 2 isoform X1 [K03345; EC 3.4.22.68]
Kpna1 (110329371): importin subunit alpha-5 [K23940]
Kpna2 (110331082): importin subunit alpha-1 [K15043]
Kpna7 (110339154): importin subunit alpha-8 [K15043]
Kpna4 (110320005): importin subunit alpha-3 [K23583]
Kpna3 (110325210): importin subunit alpha-4 [K23583]
Kpna6 (110322819): importin subunit alpha-7 isoform X1 [K15042]
Kpnb1 (110331851): importin subunit beta-1 [K14293]
Tnpo1 (110329036): transportin-1 isoform X1 [K18752]
Tnpo2 (110337612): transportin-2 isoform X1 [K18727]
Tnpo3 (110317039): transportin-3 isoform X1 [K15436]
Ipo4 (110325337): importin-4 [K20221]
Ipo5 (110325929): importin-5 isoform X1 [K20222]
Ipo7 (110314120): importin-7 [K20223]
Ipo8 (110316340): importin-8 [K18755]
Ipo9 (110321249): importin-9 [K20224]
Ipo11 (110328817): importin-11 [K25201]
Ipo13 (110323968): importin-13 [K25202]
Snupn (110327852): snurportin-1 [K13151]
Xpo1 (110331012): exportin-1 [K14290]
Cse1l (110319177): exportin-2 [K18423]
Xpot (110326205): exportin-T [K14288]
Xpo4 (110325917): exportin-4 [K25203]
Xpo5 (110335408): exportin-5 [K14289]
Xpo6 (110326801): exportin-6 isoform X1 [K25204]
Xpo7 (110325042): exportin-7 isoform X1 [K18460]
Ranbp17 (110331206): ran-binding protein 17 [K24115]
110338902: GTP-binding nuclear protein Ran-like [K07936]
110334888: GTP-binding nuclear protein Ran-like [K07936]
Ran (110339045): GTP-binding nuclear protein Ran isoform X1 [K07936]
Eef1a1 (110328162): elongation factor 1-alpha 1 [K03231]
Eef1a2 (110318163): elongation factor 1-alpha 2 [K03231]
Phax (110333008): phosphorylated adapter RNA export protein [K14291]
Ncbp1 (110322910): nuclear cap-binding protein subunit 1 [K12882]
Ncbp2 (110329642): nuclear cap-binding protein subunit 2 isoform X1 [K12883]
Nmd3 (110320056): 60S ribosomal export protein NMD3 [K07562]
Rbm8a (110320325): RNA-binding protein 8A isoform X1 [K12876]
Magohb (110316567): protein mago nashi homolog 2 isoform X1 [K12877]
Magoh (110323400): protein mago nashi homolog [K12877]
Casc3 (110332485): LOW QUALITY PROTEIN: protein CASC3 [K14323]
Eif4a3 (110331127): eukaryotic initiation factor 4A-III [K13025; EC 5.6.2.7]
Acin1 (110325592): apoptotic chromatin condensation inducer in the nucleus isoform X1 [K12875]
Sap18 (110325550): histone deacetylase complex subunit SAP18 [K14324]
Rnps1 (110337927): RNA-binding protein with serine-rich domain 1 isoform X1 [K14325]
Pnn (110324457): pinin [K13114]
110322222: aly/REF export factor 2 [K12881]
110321368: aly/REF export factor 2-like [K12881]
110321369: THO complex subunit 4-like [K12881]
110315425: LOW QUALITY PROTEIN: THO complex subunit 4-like [K12881]
Alyref (110331971): THO complex subunit 4 [K12881]
Upf1 (110336868): regulator of nonsense transcripts 1 isoform X1 [K14326; EC 5.6.2.5, 5.6.2.3]
Upf2 (110333635): regulator of nonsense transcripts 2 isoform X1 [K14327]
Upf3b (110313486): regulator of nonsense transcripts 3B isoform X1 [K14328]
Upf3a (110336733): regulator of nonsense transcripts 3A [K14328]
Nxf1 (110321944): nuclear RNA export factor 1 isoform X1 [K14284]
Nxf3 (110314122): nuclear RNA export factor 3 [K14284]
110313920: nuclear RNA export factor 2-like [K14284]
110313921: nuclear RNA export factor 1-like isoform X1 [K14284]
Nxt2 (110313965): NTF2-related export protein 2 [K14285]
Nxt1 (110318880): NTF2-related export protein 1 [K14285]
110335097: NTF2-related export protein 1-like [K14285]
Ddx39b (110335531): spliceosome RNA helicase DDX39B [K12812; EC 5.6.2.7]
Srrm1 (110322803): serine/arginine repetitive matrix protein 1 isoform X1 [K13171]
Pym1 (110326694): partner of Y14 and mago isoform X1 [K14294]
Thoc1 (110333130): THO complex subunit 1 [K12878]
Thoc2 (110314236): THO complex subunit 2 [K12879]
Thoc5 (110330386): THO complex subunit 5 homolog [K13174]
Thoc6 (110338054): THO complex subunit 6 homolog isoform X1 [K13175]
Thoc7 (110325607): THO complex subunit 7 homolog [K13176]
Thoc3 (110333888): THO complex subunit 3 [K12880]

This pathway is Nucleocytoplasmic transport - Mus pahari (shrew mouse).
KEGG pathway mpah03013
Class: Genetic Information Processing > Translation
